Ether lipid metabolism - Cajanus cajan (pigeon pea)
KEGG pathway ccaj00565
Organism: Cajanus cajan (pigeon pea) (Eukaryotes > Plants > Eudicots > Pea family)
Projected from a reference pathway through KEGG orthologs, so not all of it need apply to this organism.
Class: Metabolism > Lipid metabolism

Reactions
* O-1-Alk-1-enyl-2-acyl-sn-glycero-3-phosphoethanolamine => 1-(1-Alkenyl)-sn-glycero-3-phosphoethanolamine. O-1-Alk-1-enyl-2-acyl-sn-glycero-3-phosphoethanolamine + H2O <=> 1-(1-Alkenyl)-sn-glycero-3-phosphoethanolamine + Carboxylate (R07379, EC 3.1.1.4). Catalysed by secretory phospholipase A2: PLA2-ALPHA (109805765); TAG lipase / steryl ester hydrolase / phospholipase A2 / LPA acyltransferase: 109805849, 109816384.
* O-1-Alk-1-enyl-2-acyl-sn-glycero-3-phosphoethanolamine => 1-Alkenyl-2-acylglycerol. O-1-Alk-1-enyl-2-acyl-sn-glycero-3-phosphoethanolamine + H2O <=> 1-Alkenyl-2-acylglycerol + Ethanolamine phosphate (R07381, EC 3.1.4.3). Catalysed by phospholipase C: 109788557, NPC6 (109797808), 109800900, NPC1 (109804460), NPC2 (109811194), 109812479.
* O-1-Alk-1-enyl-2-acyl-sn-glycero-3-phosphoethanolamine <=> 1-Alkenyl-2-acylglycerol. O-1-Alk-1-enyl-2-acyl-sn-glycero-3-phosphoethanolamine + CMP <=> 1-Alkenyl-2-acylglycerol + CDP-ethanolamine (R07384, EC 2.7.8.1). Catalysed by ethanolaminephosphotransferase: 109805605.
* O-1-Alk-1-enyl-2-acyl-sn-glycero-3-phosphoethanolamine => 2-Acyl-1-(1-alkenyl)-sn-glycero-3-phosphate. O-1-Alk-1-enyl-2-acyl-sn-glycero-3-phosphoethanolamine + H2O <=> 2-Acyl-1-(1-alkenyl)-sn-glycero-3-phosphate + Ethanolamine (R07385, EC 3.1.4.4). Catalysed by phospholipase D1/2: 109794134, PLDDELTA (109801527), PLDGAMMA1 (109801533), 109802026, 109802134, 109803936, PLDEPSILON (109806413), 109807569, 109807653, 109808424, 109808838, 109812392, PLDP1 (109817606), 109817673, 109817674; phospholipase D3/4: 109817099.
* 1-Organyl-2-lyso-sn-glycero-3-phosphocholine => 2-Acetyl-1-alkyl-sn-glycero-3-phosphocholine. Acetyl-CoA + 1-Organyl-2-lyso-sn-glycero-3-phosphocholine <=> CoA + 2-Acetyl-1-alkyl-sn-glycero-3-phosphocholine (R03437, EC 2.3.1.67). Catalysed by lysophosphatidylcholine acyltransferase / lyso-PAF acetyltransferase: 109790485, 109798651, 109802392; lysophospholipid acyltransferase: 109809805.
* 1-Organyl-2-lyso-sn-glycero-3-phosphocholine => 1-Radyl-2-acyl-sn-glycero-3-phosphocholine. Acyl-CoA + 1-Organyl-2-lyso-sn-glycero-3-phosphocholine <=> CoA + 1-Radyl-2-acyl-sn-glycero-3-phosphocholine (R03438, EC 2.3.1.23). Catalysed by lysophosphatidylcholine acyltransferase / lyso-PAF acetyltransferase: 109790485, 109798651, 109802392.
* 1-Radyl-2-acyl-sn-glycero-3-phosphocholine => 1-Organyl-2-lyso-sn-glycero-3-phosphocholine. 1-Radyl-2-acyl-sn-glycero-3-phosphocholine + H2O <=> 1-Organyl-2-lyso-sn-glycero-3-phosphocholine + Carboxylate (R07387, EC 3.1.1.4). Catalysed by secretory phospholipase A2: PLA2-ALPHA; TAG lipase / steryl ester hydrolase / phospholipase A2 / LPA acyltransferase: 109805849, 109816384.
* 1-Alkyl-2-acylglycerol => 1-Alkyl-2-acylglycerophosphoethanolamine. CDP-ethanolamine + 1-Alkyl-2-acylglycerol <=> CMP + 1-Alkyl-2-acylglycerophosphoethanolamine (R06364, EC 2.7.8.1). Catalysed by ethanolaminephosphotransferase: 109805605.
